Glycerophospholipid metabolism in Actinomyces radicidentis

Class: Membrane lipid metabolism. Proteins placed by automatic annotation (unreviewed entries).

Member: glycerol-3-phosphate dehydrogenase [NAD(P)(+)] (EC 1.1.1.94); glycerol-3-phosphate dehydrogenase (NAD(+)) (EC 1.1.1.8). Genes: gpsA (AXF14_12530, A0A0X8JH46)
  sn-glycerol 3-phosphate + NAD(+) = dihydroxyacetone phosphate + NADH + H(+) [RHEA:11092]
  sn-glycerol 3-phosphate + NADP(+) = dihydroxyacetone phosphate + NADPH + H(+) [RHEA:11096]
